# Ribosome biogenesis in eukaryotes - Kwoniella mangroviensis
KEGG pathway kmg03008
Organism: Kwoniella mangroviensis (Eukaryotes > Fungi > Basidiomycetes > Tremellomycetes)
Projected from a reference pathway through KEGG orthologs, so not all of it need apply to this organism.
Class: Genetic Information Processing > Translation

Genes:
  I203_103804 (30163916): ribonuclease P/MRP protein subunit POP1 [K01164; EC 3.1.26.5]
  I203_105173 (30160807): casein kinase II subunit alpha [K03097; EC 2.7.11.1]
  I203_102761 (30163550): casein kinase II subunit beta [K03115]
  I203_105067 (30168227): casein kinase II subunit beta [K03115]
  I203_107251 (30161812): translation initiation factor 6 [K03264]
  I203_106405 (30167494): ribonuclease P/MRP protein subunit POP5 [K03537; EC 3.1.26.5]
  I203_105724 (30161349): ribonuclease P protein subunit POP4 [K03538; EC 3.1.26.5]
  I203_108143 (30164849): ribonuclease P/MRP protein subunit RPP1 [K03539; EC 3.1.26.5]
  I203_105363 (30160993): ribonuclease III [K03685; EC 3.1.26.3]
  I203_105365 (30160995): ribonuclease III [K03685; EC 3.1.26.3]
  I203_102044 (30163052): ribonuclease III [K03685; EC 3.1.26.3]
  I203_107737 (30168019): nucleolar GTP-binding protein [K06943]
  I203_101801 (30167182): RIO kinase 1 [K07178; EC 2.7.11.1]
  I203_100260 (30165681): RIO kinase 2 [K07179; EC 2.7.11.1]
  I203_106217 (30164504): 60S ribosomal export protein NMD3 [K07562]
  I203_102449 (30166382): GTP-binding nuclear protein Ran [K07936]
  I203_104778 (30160092): RNA 3'-terminal phosphate cyclase-like protein [K11108]
  I203_103526 (30164187): H/ACA ribonucleoprotein complex subunit 1 [K11128]
  I203_102764 (30163553): H/ACA ribonucleoprotein complex subunit 2 [K11129]
  I203_102180 (30163190): H/ACA ribonucleoprotein complex subunit 4 [K11131; EC 5.4.99.-]
  I203_105583 (30161209): RNA-binding protein NOB1 [K11883]
  I203_104514 (30160355): 5'-3' exoribonuclease 1 [K12618; EC 3.1.13.-]
  I203_100043 (30167807): 5'-3' exoribonuclease 2 [K12619; EC 3.1.13.-]
  I203_104977 (30159892): U4/U6 small nuclear ribonucleoprotein SNU13 [K12845]
  I203_104003 (30166119): oligoribonuclease [K13288; EC 3.1.-.-]
  I203_103534 (30164179): nuclear RNA export factor [K14284]
  I203_101655 (30167035): NTF2-related export protein 1/2 [K14285]
  I203_104885 (30159986): exportin-1 [K14290]
  I203_101779 (30167160): N-acetyltransferase 10 [K14521; EC 2.3.1.-]
  I203_104319 (30160547): ribosome assembly protein 1 [K14536; EC 3.6.5.-]
  I203_107597 (30162158): nuclear GTP-binding protein [K14537]
  I203_101247 (30162696): nuclear GTP-binding protein [K14538]
  I203_106517 (30166800): nuclear GTP-binding protein [K14538]
  I203_101310 (30162760): large subunit GTPase 1 [K14539; EC 3.6.1.-]
  I203_103685 (30164034): U3 small nucleolar RNA-associated protein 22 [K14544]
  I203_104867 (30160004): ribosomal RNA-processing protein 7 [K14545]
  I203_107973 (30164680): U3 small nucleolar RNA-associated protein 5 [K14546]
  I203_100412 (30165530): U3 small nucleolar RNA-associated protein 4 [K14548]
  I203_100678 (30166600): U3 small nucleolar RNA-associated protein 15 [K14549]
  I203_102847 (30163634): U3 small nucleolar RNA-associated protein 10 [K14550]
  I203_108043 (30164750): NET1-associated nuclear protein 1 (U3 small nucleolar RNA-associated protein 17) [K14552]
  I203_107867 (30167987): U3 small nucleolar RNA-associated protein 18 [K14553]
  I203_102199 (30163209): U3 small nucleolar RNA-associated protein 21 [K14554]
  I203_101548 (30165414): U3 small nucleolar RNA-associated protein 13 [K14555]
  I203_103235 (30165758): U3 small nucleolar RNA-associated protein 12 [K14556]
  I203_108479 (30165188): U3 small nucleolar RNA-associated protein 6 [K14557]
  I203_103159 (30167281): periodic tryptophan protein 2 [K14558]
  I203_107287 (30161844): U3 small nucleolar ribonucleoprotein protein IMP3 [K14560]
  I203_102956 (30163747): U3 small nucleolar ribonucleoprotein protein IMP4 [K14561]
  I203_106052 (30164343): rRNA 2'-O-methyltransferase fibrillarin [K14563; EC 2.1.1.-]
  I203_104499 (30160370): nucleolar protein 56 [K14564]
  I203_100107 (30167744): nucleolar protein 58 [K14565]
  I203_104552 (30160316): U3 small nucleolar RNA-associated protein 24 [K14566]
  I203_107889 (30164596): U3 small nucleolar RNA-associated protein 14 [K14567]
  I203_106612 (30166704): ribosome biogenesis protein BMS1 [K14569]
  I203_107566 (30162129): RNA exonuclease [K14570; EC 3.1.-.-]
  I203_101651 (30167031): RNA exonuclease [K14570; EC 3.1.-.-]
  I203_100532 (30166919): ribosome biogenesis ATPase [K14571]
  I203_107148 (30161708): midasin [K14572]
  I203_107700 (30162262): nucleolar protein 4 [K14573]
  I203_103050 (30167391): ribosome maturation protein SDO1 [K14574]
  I203_102000 (30163009): casein kinase I homolog HRR25 [K14758; EC 2.7.11.1]
  I203_101109 (30162556): adenylate kinase [K18532; EC 2.7.4.3]
